MapMan bin: Nucleotide metabolism > purines > ribonucleotide (RN) anabolism > glycinamide RN synthetase (GARS)
Species: Vanilla planifolia
Database: MapMan bin assignment (PLAZA 5.0)
Identifier: 6.1.1.2
Parent bin: Nucleotide metabolism > purines > ribonucleotide (RN) anabolism

Genes assigned to this bin (2):
- HPP92_001871
- HPP92_026669
